Subunit: PNPT1
Organism: Homo sapiens

Predicted complexes listed under this subunit:
PNPT1, TBRG4 [hu.MAP2]
PNPT1, TBRG4, FRRS1L [hu.MAP2]